ABC transporters - Shinella oryzae
KEGG pathway soj02010
Organism: Shinella oryzae (Prokaryotes > Bacteria > Alphaproteobacteria > Shinella)
The steps and any description are KEGG's general ones. This genome's genes are matched to them by orthology.
Class: Environmental Information Processing > Membrane transport

The ATP-binding cassette (ABC) transporters form one of the largest known protein families, and are widespread in bacteria, archaea, and eukaryotes. They couple ATP hydrolysis to active transport of a wide variety of substrates such as ions, sugars, lipids, sterols, peptides, proteins, and drugs. The structure of a prokaryotic ABC transporter usually consists of three components; typically two integral membrane proteins each having six transmembrane segments, two peripheral proteins that bind and hydrolyze ATP, and a periplasmic (or lipoprotein) substrate-binding protein. Many of the genes for the three components form operons as in fact observed in many bacterial and archaeal genomes. On the other hand, in a typical eukaryotic ABC transporter, the membrane spanning protein and the ATP-binding protein are fused, forming a multi-domain protein with the membrane-spanning domain (MSD) and the nucleotide-binding domain (NBD).

[Interactions and regulation (reference wiring, genes placed by orthology)]
  Key: -> activation, -| inhibition, => induced expression, =| repressed expression, --- binding, -+- dissociation, ..> indirect effect, -/- lost interaction, ... state change.
  Sulfate/Thiosulfate is linked to the complex of K6301_09745 [cysA]/K6301_13335 [cysA] + cysW + cysT + K6301_13350 [cysP] (relation type not given)
  Orthophosphate is linked to the complex of pstB + pstA + pstC + K6301_00720 [pstS] (relation type not given)
  Orthophosphoric monoester is linked to the complex of phnC + phnE + phnD (relation type not given)
  Taurine is linked to the complex of K6301_20925 [tauB] + K6301_20930 [tauC] + tauA (relation type not given)
  Alkanesulfonate is linked to the complex of K6301_12880 [ssuB] group (K6301_12880 [ssuB], K6301_18075 [ssuB], K6301_19265 [ssuB], K6301_20600 [ssuB]) + K6301_12885 [ssuC] group (K6301_12885 [ssuC], K6301_18080 [ssuC], K6301_19270 [ssuC], K6301_20595 [ssuC]) + K6301_12890 [ssuA] group (K6301_12890 [ssuA], K6301_18085 [ssuA], K6301_19260 [ssuA], K6301_20550 [ssuA]) (relation type not given)
  4-Amino-5-hydroxymethyl-2-methylpyrimidine/N-Formyl-4-amino-5-aminomethyl-2-methylpyrimidine is linked to K6301_18750 [thiY] (relation type not given)
  Spermidine/Putrescine is linked to the complex of K6301_17140 [potA]/K6301_19940 [potA]/K6301_21040 [potA] + K6301_17150 [potB] group (K6301_17150 [potB], K6301_19395 [potB], K6301_19945 [potB], K6301_21045 [potB]) + K6301_17145 [potC] group (K6301_17145 [potC], K6301_19950 [potC], K6301_21050 [potC], K6301_22090 [potC]) + K6301_04410 [potD] group (K6301_04410 [potD], K6301_09520 [potD], K6301_17155 [potD], K6301_19935 [potD], K6301_21055 [potD]) (relation type not given)
  Thiamine is linked to the complex of thiQ + thiP + thiB (relation type not given)
  Fe3+ is linked to the complex of K6301_06255 [afuC]/K6301_19975 [afuC]/K6301_22715 [afuC] + K6301_01840 [afuB]/K6301_19970 [afuB]/K6301_22710 [afuB] + K6301_01880 [afuA] group (K6301_01880 [afuA], K6301_13810 [afuA], K6301_19965 [afuA], K6301_22690 [afuA], K6301_22705 [afuA]) (relation type not given)
  Molybdate is linked to the complex of modC + modB + modA (relation type not given)
  L-Cystine is linked to the complex of K6301_12515 [tcyC] + K6301_12510 [tcyB] + K6301_12505 [tcyA] (relation type not given)
  L-Amino acid is linked to the complex of K6301_19305 [aapP] group (K6301_19305 [aapP], K6301_06375 [aapP], K6301_16690 [aapP], K6301_20315 [aapP]) + K6301_06380 [aapM] group (K6301_06380 [aapM], K6301_18395 [aapM], K6301_19310 [aapM], K6301_20310 [aapM]) + K6301_06385 [aapQ] group (K6301_06385 [aapQ], K6301_18390 [aapQ], K6301_19315 [aapQ], K6301_20305 [aapQ]) + K6301_06390 [aapJ] group (K6301_06390 [aapJ], K6301_18385 [aapJ], K6301_19320 [aapJ], K6301_20300 [aapJ]) (relation type not given)
  Lipoprotein is linked to the complex of K6301_05520 [lolD] + K6301_05515 [lolC_E_F] (relation type not given)
  Putrescine is linked to the complex of K6301_01825 [potI]/K6301_19390 [potI] + K6301_01815 [potG] + K6301_01810 [potF] + K6301_01820 [potH]/K6301_22095 [potH] (relation type not given)
  L-Arginine/L-Ornithine is linked to the complex of K6301_17200 [aotP] + K6301_17210 [aotQ] + K6301_17215 [aotM] + K6301_17205 [aotJ] (relation type not given)
  Lipopolysaccharide is linked to the complex of lptB + lptG + lptF (relation type not given)
  Heme is linked to the complex of ccmA + ccmB + K6301_14240 [ccmC] (relation type not given)
  Maltose/Maltodextrin is linked to ugpC group (ugpC, K6301_23675 [malK], K6301_24535 [malK], K6301_09070 [malK], K6301_11010 [malK], K6301_21975 [malK], K6301_08390 [msmX], K6301_19075 [msmX], K6301_19080 [msmX], K6301_22860 [msmX], K6301_22865 [msmX]) (relation type not given)
  Betaine/Choline/L-Proline is linked to the complex of choV/K6301_08625 [proV] + choW/K6301_04150 [proW]/K6301_08620 [proW] + choX group (choX, K6301_04145 [proX], K6301_08615 [proX], K6301_10475 [proX], K6301_17905 [proX]) (relation type not given)
  Betaine/Choline/L-Proline is linked to the complex of K6301_12480 [opuA] + K6301_12475 [opuBD]/K6301_12485 [opuBD] + K6301_12490 [opuC] (relation type not given)
  Galactose oligosaccharide/Cyclomaltodextrin/Maltodextrin is linked to ugpC group (relation type not given)
  L-Valine/L-Leucine/L-Isoleucine is linked to the complex of K6301_23870 [livF] group (K6301_23870 [livF], K6301_24685 [livF], K6301_00355 [livF], K6301_11180 [livF], K6301_12695 [livF], K6301_12855 [livF], K6301_14550 [livF], K6301_14610 [livF], K6301_16750 [livF], K6301_18350 [livF], K6301_18400 [livF], K6301_20340 [livF]) + K6301_23875 [livG] group (K6301_23875 [livG], K6301_24695 [livG], K6301_00350 [livG], K6301_11185 [livG], K6301_12690 [livG], K6301_12850 [livG], K6301_14555 [livG], K6301_14615 [livG], K6301_16755 [livG], K6301_18345 [livG], K6301_18425 [livG], K6301_20345 [livG]) + livM group (livM, K6301_24705 [livM], K6301_00365 [livM], K6301_12685 [livM], K6301_12845 [livM], K6301_14540 [livM], K6301_14600 [livM], K6301_18360 [livM], K6301_18415 [livM], K6301_20350 [livM]) + K6301_23885 [livH] group (K6301_23885 [livH], K6301_24700 [livH], K6301_00360 [livH], K6301_04860 [livH], K6301_11195 [livH], K6301_12680 [livH], K6301_12840 [livH], K6301_14545 [livH], K6301_14605 [livH], K6301_16765 [livH], K6301_18355 [livH], K6301_18420 [livH], K6301_20355 [livH]) + K6301_23890 [livK] group (K6301_23890 [livK], K6301_24690 [livK], K6301_00345 [livK], K6301_07695 [livK], K6301_09845 [livK], K6301_11170 [livK], K6301_12675 [livK], K6301_12835 [livK], K6301_14560 [livK], K6301_14620 [livK], K6301_16555 [livK], K6301_16770 [livK], K6301_18340 [livK], K6301_18405 [livK], K6301_18410 [livK], K6301_20360 [livK], K6301_21515 [livK]) (relation type not given)
  Melibiose/Raffinose/Isomaltotriose is linked to the complex of K6301_08390 [msmX] group (ugpC, K6301_08390 [msmX], K6301_19075 [msmX], K6301_19080 [msmX], K6301_22860 [msmX], K6301_22865 [msmX]) + K6301_23480 [msmG]/K6301_09080 [msmG] + K6301_23475 [msmF]/K6301_09085 [msmF] + K6301_23470 [msmE]/K6301_09090 [msmE] (relation type not given)
  Mannitol/D-Sorbitol is linked to the complex of ugpC group + K6301_23670 [smoG]/K6301_11015 [smoG] + K6301_23665 [smoF]/K6301_11020 [smoF] + K6301_11025 [smoE]/K6301_23650 [smoE] (relation type not given)
  D-Methionine is linked to the complex of K6301_20475 [metN] + K6301_20470 [metI] + K6301_20480 [metQ]/K6301_20485 [metQ] (relation type not given)
  Urea is linked to the complex of urtE + urtD + urtC + urtB + urtA/K6301_16635 [urtA]/K6301_21525 [urtA] (relation type not given)
  Sucrose/Maltose/alpha,alpha-Trehalose is linked to the complex of K6301_01720 [aglE] + K6301_08390 [msmX] group + K6301_01730 [aglG] + K6301_01725 [aglF] (relation type not given)
  Dipeptide/Heme/5-Aminolevulinate is linked to the complex of K6301_01925 [dppF] + K6301_01920 [dppD] + K6301_01915 [dppC] + K6301_01910 [dppB] + K6301_01905 [dppA] (relation type not given)
  alpha,alpha-Trehalose/Maltose is linked to the complex of K6301_23675 [malK] group (K6301_23675 [malK], K6301_24535 [malK], K6301_09070 [malK], K6301_11010 [malK], K6301_21975 [malK]) + K6301_24545 [thuG] + K6301_24540 [thuF] + K6301_24525 [thuE] (relation type not given)
  Cellobiose is linked to K6301_08390 [msmX] group (relation type not given)
  alpha-1,5-L-Arabinobiose/alpha-1,5-L-Arabinotriose/alpha-1,5-L-Arabinotetraose is linked to K6301_08390 [msmX] group (relation type not given)
  Chitobiose is linked to K6301_08390 [msmX] group (relation type not given)
  Phospholipid is linked to the complex of K6301_07965 [mlaF] + K6301_07970 [mlaE] + K6301_07960 [mlaD] (relation type not given)
  Coelichelin/Fe-enterobactin is linked to the complex of K6301_17025 [fepC] + K6301_17030 [fepG] (relation type not given)
  D-Glucose/D-Mannose is linked to the complex of K6301_08390 [msmX] group + K6301_08395 [gtsC]/K6301_12445 [gtsC]/K6301_19605 [gtsC] + K6301_08400 [gtsB]/K6301_12440 [gtsB]/K6301_19610 [gtsB] + K6301_08405 [gtsA]/K6301_12435 [gtsA]/K6301_19615 [gtsA] (relation type not given)
  Adenosine/Inosine/Uridine is linked to the complex of K6301_06930 [bmpA] group (K6301_06930 [bmpA], K6301_15640 [bmpA], K6301_16850 [bmpA], K6301_16865 [bmpA]) + K6301_06935 [nupC] group (K6301_06935 [nupC], K6301_15620 [nupC], K6301_16830 [nupC], K6301_16880 [nupC]) + K6301_06945 [nupA] group (K6301_06945 [nupA], K6301_15630 [nupA], K6301_16840 [nupA], K6301_16870 [nupA]) + K6301_06940 [nupB] group (K6301_06940 [nupB], K6301_15625 [nupB], K6301_16835 [nupB], K6301_16875 [nupB]) (relation type not given)
  Zinc cation is linked to the complex of K6301_08360 [znuC] + znuB + K6301_08365 [znuA]/K6301_22520 [znuA] (relation type not given)
  Fe2+/Manganese is linked to the complex of K6301_12370 [sitB] + K6301_12380 [sitD] + K6301_12375 [sitC] + K6301_12365 [sitA] (relation type not given)
  D-Xylose is linked to the complex of K6301_10825 [xylG]/K6301_16250 [xylG] + K6301_10820 [xylH] + xylF (relation type not given)
  AI-2/D-Ribose/D-Xylose is linked to the complex of K6301_23715 [rbsA] group (K6301_23715 [rbsA], K6301_12210 [rbsA], K6301_15005 [rbsA], K6301_16940 [rbsA], K6301_16980 [rbsA], K6301_17175 [rbsA], K6301_17740 [rbsA], K6301_19445 [rbsA], K6301_19745 [rbsA], K6301_20155 [rbsA], K6301_20955 [rbsA], K6301_21005 [rbsA], K6301_21400 [rbsA], K6301_21565 [rbsA], K6301_21995 [rbsA], K6301_22195 [rbsA], K6301_22995 [rbsA]) + K6301_23705 [rbsC] group (K6301_23705 [rbsC], K6301_24915 [rbsC], K6301_12205 [rbsC], K6301_15010 [rbsC], K6301_16240 [rbsC], K6301_16935 [rbsC], K6301_16945 [rbsC], K6301_17070 [rbsC], K6301_17165 [rbsC], K6301_17170 [rbsC], K6301_17730 [rbsC], K6301_19450 [rbsC], K6301_20160 [rbsC], K6301_20950 [rbsC], K6301_21010 [rbsC], K6301_21395 [rbsC], K6301_21555 [rbsC], K6301_21560 [rbsC], K6301_21990 [rbsC], K6301_22190 [rbsC], K6301_23000 [rbsC], K6301_23005 [rbsC], K6301_16985 [rbsC], K6301_16990 [rbsC], K6301_17735 [rbsC]) + K6301_19750 [rbsB] group (K6301_19750 [rbsB], K6301_23710 [rbsB], K6301_24910 [rbsB], K6301_12200 [rbsB], K6301_15000 [rbsB], K6301_16245 [rbsB], K6301_16950 [rbsB], K6301_16975 [rbsB], K6301_17075 [rbsB], K6301_17180 [rbsB], K6301_17745 [rbsB], K6301_19440 [rbsB], K6301_20165 [rbsB], K6301_20945 [rbsB], K6301_20985 [rbsB], K6301_21405 [rbsB], K6301_21550 [rbsB], K6301_22000 [rbsB], K6301_22185 [rbsB], K6301_22990 [rbsB]) (relation type not given)
  D-Galactofuranose is linked to the complex of K6301_17600 [ytfQ] + K6301_17605 [ytfR] + yjfF/K6301_17610 [ytfT] (relation type not given)
  Biotin is linked to the complex of K6301_02745 [bioN] + K6301_02750 [bioM] + K6301_02740 [bioY] (relation type not given)
  D-Fructose is linked to the complex of K6301_24905 [frcA]/K6301_15785 [frcA]/K6301_19520 [frcA] + K6301_15790 [frcC]/K6301_19525 [frcC]/K6301_19740 [frcC] + K6301_15795 [frcB]/K6301_19530 [frcB] (relation type not given)
  D-Rhamnose is linked to the complex of K6301_22155 [rhaT] + K6301_22145 [rhaQ] + K6301_22150 [rhaP] + rhaS (relation type not given)
  Erythritol is linked to the complex of K6301_18120 [eryE]/K6301_18800 [eryE] + K6301_18115 [eryF]/K6301_18795 [eryF] + K6301_18110 [eryG]/K6301_18810 [eryG] (relation type not given)
  Xylitol is linked to the complex of K6301_21865 [xltA] + K6301_21870 [xltB] + K6301_21875 [xltC] (relation type not given)
  AI-2 is linked to the complex of lsrA + K6301_14480 [lsrD] + lsrC + lsrB (relation type not given)
  Biotin is linked to K6301_02740 [bioY] (relation type not given)
  myo-Inositol is linked to the complex of K6301_10795 [inositol transport system ATP-binding protein] + K6301_10800 [inositol transport system permease protein] + K6301_10790 [inositol transport system substrate-binding protein] (relation type not given)
  Glycerol is linked to the complex of K6301_13025 [glpS]/K6301_17700 [glpS] + K6301_13010 [glpQ]/K6301_17685 [glpQ] + K6301_13015 [glpP]/K6301_17690 [glpP] + K6301_13000 [glpV]/K6301_17675 [glpV] + K6301_13020 [glpT]/K6301_17695 [glpT] (relation type not given)

[Genes]
  K6301_13350: sulfate ABC transporter substrate-binding protein [K02048]
  K6301_09760: sulfate ABC transporter substrate-binding protein [K23163]
  cysT (K6301_09755): sulfate ABC transporter permease subunit CysT [K02046]
  cysT (K6301_13345): sulfate ABC transporter permease subunit CysT [K02046]
  cysW (K6301_09750): sulfate ABC transporter permease subunit CysW [K02047]
  cysW (K6301_13340): sulfate ABC transporter permease subunit CysW [K02047]
  K6301_09745: sulfate/molybdate ABC transporter ATP-binding protein [K02045; EC 7.3.2.3]
  K6301_13335: sulfate/molybdate ABC transporter ATP-binding protein [K02045; EC 7.3.2.3]
  tauA (K6301_20920): taurine ABC transporter substrate-binding protein [K15551]
  K6301_20930: ABC transporter permease subunit [K15552]
  K6301_20925: ABC transporter ATP-binding protein [K10831; EC 7.6.2.7]
  K6301_12890: sulfonate ABC transporter substrate-binding protein [K15553]
  K6301_18085: ABC transporter substrate-binding protein [K15553]
  K6301_19260: ABC transporter substrate-binding protein [K15553]
  K6301_20550: hypothetical protein [K15553]
  K6301_12885: ABC transporter permease subunit [K15554]
  K6301_18080: ABC transporter permease subunit [K15554]
  K6301_19270: ABC transporter permease [K15554]
  K6301_20595: ABC transporter permease [K15554]
  K6301_12880: ATP-binding cassette domain-containing protein [K15555; EC 7.6.2.14]
  K6301_18075: ABC transporter ATP-binding protein [K15555; EC 7.6.2.14]
  K6301_19265: ABC transporter ATP-binding protein [K15555; EC 7.6.2.14]
  K6301_20600: ABC transporter ATP-binding protein [K15555; EC 7.6.2.14]
  K6301_18750: ABC transporter substrate-binding protein [K15598]
  modA (K6301_02120): molybdate ABC transporter substrate-binding protein [K02020]
  modB (K6301_02125): molybdate ABC transporter permease subunit [K02018]
  modC (K6301_02130): molybdenum ABC transporter ATP-binding protein [K02017; EC 7.3.2.5]
  K6301_01880: Fe(3+) ABC transporter substrate-binding protein [K02012]
  K6301_13810: ABC transporter substrate-binding protein [K02012]
  K6301_19965: extracellular solute-binding protein [K02012]
  K6301_22690: extracellular solute-binding protein [K02012]
  K6301_22705: extracellular solute-binding protein [K02012]
  K6301_01840: iron ABC transporter permease [K02011]
  K6301_19970: iron ABC transporter permease [K02011]
  K6301_22710: iron ABC transporter permease [K02011]
  K6301_06255: ABC transporter ATP-binding protein [K02010; EC 7.2.2.7]
  K6301_19975: ABC transporter ATP-binding protein [K02010; EC 7.2.2.7]
  K6301_22715: ABC transporter ATP-binding protein [K02010; EC 7.2.2.7]
  thiB (K6301_14080): thiamine ABC transporter substrate binding subunit [K02064]
  thiP (K6301_14075): thiamine/thiamine pyrophosphate ABC transporter permease [K02063]
  thiQ (K6301_14070): thiamine ABC transporter ATP-binding protein [K02062; EC 7.6.2.15]
  K6301_04410: spermidine/putrescine ABC transporter substrate-binding protein [K11069]
  K6301_09520: spermidine/putrescine ABC transporter substrate-binding protein [K11069]
  K6301_17155: PotD/PotF family extracellular solute-binding protein [K11069]
  K6301_19935: PotD/PotF family extracellular solute-binding protein [K11069]
  K6301_21055: extracellular solute-binding protein [K11069]
  K6301_17145: ABC transporter permease [K11070]
  K6301_19950: ABC transporter permease [K11070]
  K6301_21050: ABC transporter permease [K11070]
  K6301_22090: ABC transporter permease [K11070]
  K6301_17150: ABC transporter permease [K11071]
  K6301_19395: ABC transporter permease [K11071]
  K6301_19945: ABC transporter permease [K11071]
  K6301_21045: ABC transporter permease [K11071]
  K6301_17140: ABC transporter ATP-binding protein [K11072; EC 7.6.2.11]
  K6301_19940: ABC transporter ATP-binding protein [K11072; EC 7.6.2.11]
  K6301_21040: ABC transporter ATP-binding protein [K11072; EC 7.6.2.11]
  K6301_01810: polyamine ABC transporter substrate-binding protein [K11073]
  K6301_01825: ABC transporter permease subunit [K11074]
  K6301_19390: ABC transporter permease subunit [K11074]
  K6301_01820: ABC transporter permease subunit [K11075]
  K6301_22095: ABC transporter permease [K11075]
  K6301_01815: ABC transporter ATP-binding protein [K11076; EC 7.6.2.16]
  choX (K6301_03630): choline ABC transporter substrate-binding protein [K02002]
  K6301_04145: ABC transporter substrate-binding protein [K02002]
  K6301_08615: ABC transporter substrate-binding protein [K02002]
  K6301_10475: choline ABC transporter substrate-binding protein [K02002]
  choX (K6301_17250): choline ABC transporter substrate-binding protein [K02002]
  K6301_17905: ABC transporter substrate-binding protein [K02002]
  K6301_04150: proline/glycine betaine ABC transporter permease [K02001]
  K6301_08620: proline/glycine betaine ABC transporter permease [K02001]
  choW (K6301_10480): choline ABC transporter permease subunit [K02001]
  K6301_08625: glycine betaine/L-proline ABC transporter ATP-binding protein [K02000; EC 7.6.2.9]
  choV (K6301_10485): choline ABC transporter ATP-binding protein [K02000; EC 7.6.2.9]
  K6301_12490: ABC transporter substrate-binding protein [K05845]
  K6301_12475: ABC transporter permease [K05846]
  K6301_12485: ABC transporter permease [K05846]
  K6301_12480: ABC transporter ATP-binding protein [K05847; EC 7.6.2.9]
  K6301_23675: ABC transporter ATP-binding protein [K10111; EC 7.5.2.-]
  K6301_24535: ABC transporter ATP-binding protein [K10111; EC 7.5.2.-]
  K6301_09070: ABC transporter ATP-binding protein [K10111; EC 7.5.2.-]
  K6301_11010: ABC transporter ATP-binding protein [K10111; EC 7.5.2.-]
  K6301_21975: ABC transporter ATP-binding protein [K10111; EC 7.5.2.-]
  ugpC (K6301_23490): sn-glycerol-3-phosphate ABC transporter ATP-binding protein UgpC [K10112; EC 7.5.2.-]
  K6301_08390: ABC transporter ATP-binding protein [K10112; EC 7.5.2.-]
  ugpC (K6301_12450): sn-glycerol-3-phosphate ABC transporter ATP-binding protein UgpC [K10112; EC 7.5.2.-]
  ugpC (K6301_16385): sn-glycerol-3-phosphate ABC transporter ATP-binding protein UgpC [K10112; EC 7.5.2.-]
  ugpC (K6301_18630): sn-glycerol-3-phosphate ABC transporter ATP-binding protein UgpC [K10112; EC 7.5.2.-]
  K6301_19075: ABC transporter ATP-binding protein [K10112; EC 7.5.2.-]
  K6301_19080: ABC transporter ATP-binding protein [K10112; EC 7.5.2.-]
  ugpC (K6301_19600): sn-glycerol-3-phosphate ABC transporter ATP-binding protein UgpC [K10112; EC 7.5.2.-]
  ugpC (K6301_21610): sn-glycerol-3-phosphate ABC transporter ATP-binding protein UgpC [K10112; EC 7.5.2.-]
  ugpC (K6301_22765): sn-glycerol-3-phosphate ABC transporter ATP-binding protein UgpC [K10112; EC 7.5.2.-]
  K6301_22860: ABC transporter ATP-binding protein [K10112; EC 7.5.2.-]
  K6301_22865: ABC transporter ATP-binding protein [K10112; EC 7.5.2.-]
  ugpC (K6301_18865): sn-glycerol-3-phosphate ABC transporter ATP-binding protein UgpC [K10112; EC 7.5.2.-]
  K6301_23470: extracellular solute-binding protein [K10117]
  K6301_09090: ABC transporter substrate-binding protein [K10117]
  K6301_23475: sugar ABC transporter permease [K10118]
  K6301_09085: sugar ABC transporter permease [K10118]
  K6301_23480: carbohydrate ABC transporter permease [K10119]
  K6301_09080: carbohydrate ABC transporter permease [K10119]
  K6301_11025: sugar ABC transporter substrate-binding protein [K10227]
  K6301_23650: sugar ABC transporter substrate-binding protein [K10227]
  K6301_23665: sugar ABC transporter permease [K10228]
  K6301_11020: sugar ABC transporter permease [K10228]
  K6301_23670: carbohydrate ABC transporter permease [K10229]
  K6301_11015: carbohydrate ABC transporter permease [K10229]
  K6301_01720: ABC transporter substrate-binding protein [K10232]
  K6301_01725: sugar ABC transporter permease [K10233]
  K6301_01730: carbohydrate ABC transporter permease [K10234]
  ugpC (K6301_01740): sn-glycerol-3-phosphate ABC transporter ATP-binding protein UgpC [K10235]
  K6301_24525: ABC transporter substrate-binding protein [K10236]
  K6301_24540: sugar ABC transporter permease [K10237]
  K6301_24545: carbohydrate ABC transporter permease [K10238]
  K6301_21935: substrate-binding domain-containing protein [K23545]
  K6301_21925: ABC transporter permease [K23546]
  K6301_21985: ABC transporter permease [K23546]
  K6301_21930: sugar ABC transporter ATP-binding protein [K23547]
  K6301_10765: sugar ABC transporter substrate-binding protein [K10546]
  K6301_10755: sugar ABC transporter permease [K10547]
  K6301_10760: sugar ABC transporter ATP-binding protein [K10548; EC 7.5.2.-]
  K6301_07960: MCE family protein [K02067]
  K6301_07970: ABC transporter permease [K02066]
  K6301_07965: ATP-binding cassette domain-containing protein [K02065]
  K6301_06930: BMP family ABC transporter substrate-binding protein [K07335]
  K6301_15640: BMP family ABC transporter substrate-binding protein [K07335]
  K6301_16850: BMP family protein [K07335]
  K6301_16865: BMP family ABC transporter substrate-binding protein [K07335]
  K6301_06940: ABC transporter permease [K23535]
  K6301_15625: ABC transporter permease [K23535]
  K6301_16835: ABC transporter permease [K23535]
  K6301_16875: ABC transporter permease [K23535]
  K6301_06935: ABC transporter permease [K23536]
  K6301_15620: ABC transporter permease [K23536]
  K6301_16830: ABC transporter permease [K23536]
  K6301_16880: ABC transporter permease [K23536]
  K6301_06945: ABC transporter ATP-binding protein [K23537]
  K6301_15630: ABC transporter ATP-binding protein [K23537]
  K6301_16840: ABC transporter ATP-binding protein [K23537]
  K6301_16870: ABC transporter ATP-binding protein [K23537]
  K6301_08405: ABC transporter substrate-binding protein [K17315]
  K6301_12435: ABC transporter substrate-binding protein [K17315]
  K6301_19615: ABC transporter substrate-binding protein [K17315]
  K6301_08400: sugar ABC transporter permease [K17316]
  K6301_12440: sugar ABC transporter permease [K17316]
  K6301_19610: sugar ABC transporter permease [K17316]
  K6301_08395: carbohydrate ABC transporter permease [K17317]
  K6301_12445: carbohydrate ABC transporter permease [K17317]
  K6301_19605: carbohydrate ABC transporter permease [K17317]
  K6301_19750: sugar ABC transporter substrate-binding protein [K10439]
  K6301_23710: substrate-binding domain-containing protein [K10439]
  K6301_24910: substrate-binding domain-containing protein [K10439]
  K6301_12200: substrate-binding domain-containing protein [K10439]
  K6301_15000: ABC transporter substrate-binding protein [K10439]
  K6301_16245: substrate-binding domain-containing protein [K10439]
  K6301_16950: sugar ABC transporter substrate-binding protein [K10439]
  K6301_16975: sugar ABC transporter substrate-binding protein [K10439]
  K6301_17075: sugar-binding protein [K10439]
  K6301_17180: substrate-binding domain-containing protein [K10439]
  K6301_17745: sugar ABC transporter substrate-binding protein [K10439]
  K6301_19440: substrate-binding domain-containing protein [K10439]
  K6301_20165: substrate-binding domain-containing protein [K10439]
  K6301_20945: substrate-binding domain-containing protein [K10439]
  K6301_20985: substrate-binding domain-containing protein [K10439]
  K6301_21405: substrate-binding domain-containing protein [K10439]
  K6301_21550: substrate-binding domain-containing protein [K10439]
  K6301_22000: sugar ABC transporter substrate-binding protein [K10439]
  K6301_22185: ABC transporter substrate-binding protein [K10439]
  K6301_22990: sugar ABC transporter substrate-binding protein [K10439]
  K6301_23705: ABC transporter permease [K10440]
  K6301_24915: ABC transporter permease [K10440]
  K6301_12205: ABC transporter permease [K10440]
  K6301_15010: ABC transporter permease [K10440]
  K6301_16240: ABC transporter permease [K10440]
  K6301_16935: ABC transporter permease [K10440]
  K6301_16945: ABC transporter permease [K10440]
  K6301_17070: ABC transporter permease [K10440]
  K6301_17165: ABC transporter permease [K10440]
  K6301_17170: ABC transporter permease [K10440]
  K6301_17730: ABC transporter permease [K10440]
  K6301_19450: ABC transporter permease [K10440]
  K6301_20160: ABC transporter permease [K10440]
  K6301_20950: ABC transporter permease [K10440]
  K6301_21010: ABC transporter permease [K10440]
  K6301_21395: ABC transporter permease [K10440]
  K6301_21555: ABC transporter permease [K10440]
  K6301_21560: ABC transporter permease [K10440]
  K6301_21990: ABC transporter permease [K10440]
  K6301_22190: ribose ABC transporter permease [K10440]
  K6301_23000: ABC transporter permease [K10440]
  K6301_23005: ABC transporter permease [K10440]
  K6301_16985: ABC transporter permease [K10440]
  K6301_16990: ABC transporter permease [K10440]
  K6301_17735: ABC transporter permease [K10440]
  K6301_23715: sugar ABC transporter ATP-binding protein [K10441; EC 7.5.2.7]
  K6301_12210: sugar ABC transporter ATP-binding protein [K10441; EC 7.5.2.7]
  K6301_15005: sugar ABC transporter ATP-binding protein [K10441; EC 7.5.2.7]
  K6301_16940: sugar ABC transporter ATP-binding protein [K10441; EC 7.5.2.7]
  K6301_16980: sugar ABC transporter ATP-binding protein [K10441; EC 7.5.2.7]
  K6301_17175: sugar ABC transporter ATP-binding protein [K10441; EC 7.5.2.7]
  K6301_17740: sugar ABC transporter ATP-binding protein [K10441; EC 7.5.2.7]
  K6301_19445: sugar ABC transporter ATP-binding protein [K10441; EC 7.5.2.7]
  K6301_19745: ATP-binding cassette domain-containing protein [K10441; EC 7.5.2.7]
  K6301_20155: sugar ABC transporter ATP-binding protein [K10441; EC 7.5.2.7]
  K6301_20955: sugar ABC transporter ATP-binding protein [K10441; EC 7.5.2.7]
  K6301_21005: sugar ABC transporter ATP-binding protein [K10441; EC 7.5.2.7]
  K6301_21400: sugar ABC transporter ATP-binding protein [K10441; EC 7.5.2.7]
  K6301_21565: sugar ABC transporter ATP-binding protein [K10441; EC 7.5.2.7]
  K6301_21995: sugar ABC transporter ATP-binding protein [K10441; EC 7.5.2.7]
  K6301_22195: sugar ABC transporter ATP-binding protein [K10441; EC 7.5.2.7]
  K6301_22995: sugar ABC transporter ATP-binding protein [K10441; EC 7.5.2.7]
  K6301_17600: ABC transporter substrate-binding protein [K23508]
  K6301_17610: ABC transporter permease [K23509]
  yjfF (K6301_17615): sugar ABC transporter permease YjfF [K23509]
  K6301_17605: sugar ABC transporter ATP-binding protein [K10820; EC 7.5.2.9]
  xylF (K6301_10815): D-xylose ABC transporter substrate-binding protein [K10543]
  K6301_10820: sugar ABC transporter permease [K10544]
  K6301_10825: ATP-binding cassette domain-containing protein [K10545; EC 7.5.2.10]
  K6301_16250: ATP-binding cassette domain-containing protein [K10545; EC 7.5.2.10]
  K6301_15795: sugar ABC transporter substrate-binding protein [K10552]
  K6301_19530: substrate-binding domain-containing protein [K10552]
  K6301_15790: ABC transporter permease [K10553]
  K6301_19525: ABC transporter permease [K10553]
  K6301_19740: ABC transporter permease [K10553]
  K6301_24905: ATP-binding cassette domain-containing protein [K10554]
  K6301_15785: ATP-binding cassette domain-containing protein [K10554]
  K6301_19520: ATP-binding cassette domain-containing protein [K10554]
  rhaS (K6301_22160): rhamnose ABC transporter substrate-binding protein [K10559]
  K6301_22150: ABC transporter permease [K10560]
  K6301_22145: ABC transporter permease [K10561]
  K6301_22155: sugar ABC transporter ATP-binding protein [K10562; EC 7.5.2.-]
  K6301_18110: D-ribose ABC transporter substrate-binding protein [K17202]
  K6301_18810: D-ribose ABC transporter substrate-binding protein [K17202]
  K6301_18115: ABC transporter permease [K17203]
  K6301_18795: ABC transporter permease [K17203]
  K6301_18120: sugar ABC transporter ATP-binding protein [K17204]
  K6301_18800: sugar ABC transporter ATP-binding protein [K17204]
  K6301_21875: substrate-binding domain-containing protein [K17205]
  K6301_21870: ABC transporter permease [K17206]
  K6301_21865: sugar ABC transporter ATP-binding protein [K17207]
  K6301_10790: sugar ABC transporter substrate-binding protein [K17213]
  K6301_10800: ABC transporter permease [K17214]
  K6301_10795: sugar ABC transporter ATP-binding protein [K17215]
  K6301_13000: ABC transporter substrate-binding protein [K17321]
  K6301_17675: ABC transporter substrate-binding protein [K17321]
  K6301_13015: sugar ABC transporter permease [K17322]
  K6301_17690: sugar ABC transporter permease [K17322]
  K6301_13010: carbohydrate ABC transporter permease [K17323]
  K6301_17685: carbohydrate ABC transporter permease [K17323]
  K6301_13025: ABC transporter ATP-binding protein [K17324]
  K6301_17700: ABC transporter ATP-binding protein [K17324]
  K6301_13020: ABC transporter ATP-binding protein [K17325]
  K6301_17695: ABC transporter ATP-binding protein [K17325]
  K6301_00720: substrate-binding domain-containing protein [K02040]
  pstC (K6301_00725): phosphate ABC transporter permease subunit PstC [K02037]
  pstA (K6301_00730): phosphate ABC transporter permease PstA [K02038]
  pstB (K6301_00735): phosphate ABC transporter ATP-binding protein PstB [K02036; EC 7.3.2.1]
  phnD (K6301_17450): phosphonate ABC transporter substrate-binding protein [K02044]
  phnE (K6301_17440): phosphonate ABC transporter, permease protein PhnE [K02042]
  phnE (K6301_17445): phosphonate ABC transporter, permease protein PhnE [K02042]
  phnC (K6301_17455): phosphonate ABC transporter ATP-binding protein [K02041; EC 7.3.2.2]
  K6301_06390: amino acid ABC transporter substrate-binding protein [K09969]
  K6301_18385: amino acid ABC transporter substrate-binding protein [K09969]
  K6301_19320: amino acid ABC transporter substrate-binding protein [K09969]
  K6301_20300: transporter substrate-binding domain-containing protein [K09969]
  K6301_06385: amino acid ABC transporter permease [K09970]
  K6301_18390: ABC transporter permease subunit [K09970]
  K6301_19315: ABC transporter permease subunit [K09970]
  K6301_20305: ABC transporter permease subunit [K09970]
  K6301_06380: amino acid ABC transporter permease [K09971]
  K6301_18395: amino acid ABC transporter permease [K09971]
  K6301_19310: amino acid ABC transporter permease [K09971]
  K6301_20310: amino acid ABC transporter permease [K09971]
  K6301_19305: amino acid ABC transporter ATP-binding protein [K09972; EC 7.4.2.1]
  K6301_06375: amino acid ABC transporter ATP-binding protein [K09972; EC 7.4.2.1]
  K6301_16690: amino acid ABC transporter ATP-binding protein [K09972; EC 7.4.2.1]
  K6301_20315: amino acid ABC transporter ATP-binding protein [K09972; EC 7.4.2.1]
  K6301_12505: amino acid ABC transporter substrate-binding protein [K02424]
  K6301_12510: amino acid ABC transporter permease [K10009]
  K6301_12515: amino acid ABC transporter ATP-binding protein [K10010; EC 7.4.2.1]
  K6301_17205: transporter substrate-binding domain-containing protein [K10022]
  K6301_17215: ABC transporter permease subunit [K10023]
  K6301_17210: ABC transporter permease subunit [K10024]
  K6301_17200: ATP-binding cassette domain-containing protein [K10025; EC 7.4.2.1]
  K6301_23890: ABC transporter substrate-binding protein [K01999]
  K6301_24690: ABC transporter substrate-binding protein [K01999]
  K6301_00345: ABC transporter substrate-binding protein [K01999]
  K6301_07695: ABC transporter substrate-binding protein [K01999]
  K6301_09845: branched-chain amino acid ABC transporter substrate-binding protein [K01999]
  K6301_11170: branched-chain amino acid ABC transporter substrate-binding protein [K01999]
  K6301_12675: ABC transporter substrate-binding protein [K01999]
  K6301_12835: ABC transporter substrate-binding protein [K01999]
  K6301_14560: ABC transporter substrate-binding protein [K01999]
  K6301_14620: ABC transporter substrate-binding protein [K01999]
  K6301_16555: transporter substrate-binding domain-containing protein [K01999]
  K6301_16770: branched-chain amino acid ABC transporter substrate-binding protein [K01999]
  K6301_18340: ABC transporter substrate-binding protein [K01999]
  K6301_18405: ABC transporter substrate-binding protein [K01999]
  K6301_18410: ABC transporter substrate-binding protein [K01999]
  K6301_20360: branched-chain amino acid ABC transporter substrate-binding protein [K01999]
  K6301_21515: transporter substrate-binding domain-containing protein [K01999]
  K6301_23885: branched-chain amino acid ABC transporter permease LivH [K01997]
  K6301_24700: branched-chain amino acid ABC transporter permease [K01997]
  K6301_00360: branched-chain amino acid ABC transporter permease [K01997]
  K6301_04860: branched-chain amino acid ABC transporter permease [K01997]
  K6301_11195: branched-chain amino acid ABC transporter permease [K01997]
  K6301_12680: branched-chain amino acid ABC transporter permease [K01997]
  K6301_12840: branched-chain amino acid ABC transporter permease [K01997]
  K6301_14545: branched-chain amino acid ABC transporter permease [K01997]
  K6301_14605: branched-chain amino acid ABC transporter permease [K01997]
  K6301_16765: branched-chain amino acid ABC transporter permease [K01997]
  K6301_18355: branched-chain amino acid ABC transporter permease [K01997]
  K6301_18420: branched-chain amino acid ABC transporter permease [K01997]
  K6301_20355: branched-chain amino acid ABC transporter permease [K01997]
  livM (K6301_23880): high-affinity branched-chain amino acid ABC transporter permease LivM [K01998]
  K6301_24705: branched-chain amino acid ABC transporter permease [K01998]
  K6301_00365: branched-chain amino acid ABC transporter permease [K01998]
  livM (K6301_11190): high-affinity branched-chain amino acid ABC transporter permease LivM [K01998]
  K6301_12685: branched-chain amino acid ABC transporter permease [K01998]
  K6301_12845: branched-chain amino acid ABC transporter permease [K01998]
  K6301_14540: branched-chain amino acid ABC transporter permease [K01998]
  K6301_14600: branched-chain amino acid ABC transporter permease [K01998]
  livM (K6301_16760): high-affinity branched-chain amino acid ABC transporter permease LivM [K01998]
  K6301_18360: branched-chain amino acid ABC transporter permease [K01998]
  K6301_18415: branched-chain amino acid ABC transporter permease [K01998]
  K6301_20350: branched-chain amino acid ABC transporter permease [K01998]
  K6301_23875: ATP-binding cassette domain-containing protein [K01995]
  K6301_24695: ABC transporter ATP-binding protein [K01995]
  K6301_00350: ABC transporter ATP-binding protein [K01995]
  K6301_11185: ABC transporter ATP-binding protein [K01995]
  K6301_12690: ABC transporter ATP-binding protein [K01995]
  K6301_12850: ABC transporter ATP-binding protein [K01995]
  K6301_14555: ABC transporter ATP-binding protein [K01995]
  K6301_14615: ABC transporter ATP-binding protein [K01995]
  K6301_16755: ABC transporter ATP-binding protein [K01995]
  K6301_18345: ABC transporter ATP-binding protein [K01995]
  K6301_18425: ABC transporter ATP-binding protein [K01995]
  K6301_20345: ABC transporter ATP-binding protein [K01995]
  K6301_23870: ABC transporter ATP-binding protein [K01996]
  K6301_24685: ABC transporter ATP-binding protein [K01996]
  K6301_00355: ABC transporter ATP-binding protein [K01996]
  K6301_11180: ABC transporter ATP-binding protein [K01996]
  K6301_12695: ABC transporter ATP-binding protein [K01996]
  K6301_12855: ABC transporter ATP-binding protein [K01996]
  K6301_14550: ABC transporter ATP-binding protein [K01996]
  K6301_14610: ABC transporter ATP-binding protein [K01996]
  K6301_16750: ABC transporter ATP-binding protein [K01996]
  K6301_18350: ABC transporter ATP-binding protein [K01996]
  K6301_18400: ABC transporter ATP-binding protein [K01996]
  K6301_20340: ABC transporter ATP-binding protein [K01996]
  K6301_20480: MetQ/NlpA family ABC transporter substrate-binding protein [K02073]
  K6301_20485: MetQ/NlpA family ABC transporter substrate-binding protein [K02073]
  K6301_20470: ABC transporter permease [K02072]
  K6301_20475: ATP-binding cassette domain-containing protein [K02071]
  K6301_16635: transporter substrate-binding domain-containing protein [K11959]
  K6301_21525: transporter substrate-binding domain-containing protein [K11959]
  urtA (K6301_21835): urea ABC transporter substrate-binding protein [K11959]
  urtB (K6301_16630): urea ABC transporter permease subunit UrtB [K11960]
  urtB (K6301_21530): urea ABC transporter permease subunit UrtB [K11960]
  urtB (K6301_21840): urea ABC transporter permease subunit UrtB [K11960]
  urtC (K6301_16625): urea ABC transporter permease subunit UrtC [K11961]
  urtC (K6301_21535): urea ABC transporter permease subunit UrtC [K11961]
  urtC (K6301_21845): urea ABC transporter permease subunit UrtC [K11961]
  urtD (K6301_16620): urea ABC transporter ATP-binding protein UrtD [K11962]
  urtD (K6301_21540): urea ABC transporter ATP-binding protein UrtD [K11962]
  urtD (K6301_21850): urea ABC transporter ATP-binding protein UrtD [K11962]
  urtE (K6301_16615): urea ABC transporter ATP-binding subunit UrtE [K11963]
  urtE (K6301_21545): urea ABC transporter ATP-binding subunit UrtE [K11963]
  urtE (K6301_21855): urea ABC transporter ATP-binding subunit UrtE [K11963]
  K6301_01905: ABC transporter substrate-binding protein [K12368]
  K6301_01910: ABC transporter permease subunit [K12369]
  K6301_01915: ABC transporter permease subunit [K12370]
  K6301_01920: ABC transporter ATP-binding protein [K12371]
  K6301_01925: dipeptide ABC transporter ATP-binding protein [K12372]
  K6301_15480: extracellular solute-binding protein [K13893]
  K6301_15485: microcin C ABC transporter permease YejB [K13894]
  K6301_15490: ABC transporter permease [K13895]
  K6301_15495: ABC transporter ATP-binding protein [K13896]
  K6301_17030: iron chelate uptake ABC transporter family permease subunit [K23187]
  K6301_17025: ABC transporter ATP-binding protein [K23188; EC 7.2.2.17, 7.2.2.-]
  K6301_08365: zinc ABC transporter substrate-binding protein [K09815]
  K6301_22520: metal-binding protein ZinT [K09815]
  znuB (K6301_08355): zinc ABC transporter permease subunit ZnuB [K09816]
  K6301_08360: metal ABC transporter ATP-binding protein [K09817; EC 7.2.2.20]
  K6301_12365: metal ABC transporter substrate-binding protein [K11604]
  K6301_12375: metal ABC transporter permease [K11605]
  K6301_12380: metal ABC transporter permease [K11606]
  K6301_12370: manganese/iron ABC transporter ATP-binding protein [K11607]
  K6301_02740: biotin transporter BioY [K03523]
  K6301_02745: energy-coupling factor transporter transmembrane protein EcfT [K16783]
  K6301_02750: energy-coupling factor ABC transporter ATP-binding protein [K16784; EC 7.6.2.-]
  lsrB (K6301_14475): autoinducer 2 ABC transporter substrate-binding protein LsrB [K10555]
  lsrC (K6301_14485): autoinducer 2 ABC transporter permease LsrC [K10556]
  K6301_14480: autoinducer 2 import system permease LsrD [K10557]
  lsrA (K6301_14490): autoinducer 2 ABC transporter ATP-binding protein LsrA [K10558]
  K6301_05515: lipoprotein-releasing ABC transporter permease subunit [K09808]
  K6301_05520: ABC transporter ATP-binding protein [K09810; EC 7.6.2.-]
  ccmD (K6301_14235): heme exporter protein CcmD [K02196]
  K6301_14240: heme ABC transporter permease [K02195]
  ccmB (K6301_14245): heme exporter protein CcmB [K02194]
  ccmA (K6301_14250): heme ABC exporter ATP-binding protein CcmA [K02193; EC 7.6.2.5]
  lptF (K6301_04755): LPS export ABC transporter permease LptF [K07091]
  lptG (K6301_04750): LPS export ABC transporter permease LptG [K11720]
  lptB (K6301_00055): LPS export ABC transporter ATP-binding protein [K06861; EC 7.5.2.5]
  K6301_13285: ABC transporter permease [K09811]
  ftsE (K6301_13290): cell division ATP-binding protein FtsE [K09812]
  K6301_15460: ABC transporter ATP-binding protein/permease [K11085; EC 7.5.2.6]
  K6301_04595: ABC transporter ATP-binding protein/permease [K24821]
  K6301_10235: ABC transporter ATP-binding protein/permease [K18893]
  K6301_10250: ABC transporter ATP-binding protein/permease [K18893]
  K6301_17795: type I secretion system permease/ATPase [K12536]
  K6301_02030: MacB family efflux pump subunit [K05685; EC 7.6.2.-]

[Compounds on the reference map, across all species]
Orthophosphate; L-Glutamate; D-Glucose; Heme; Manganese; Glycine; Zinc cation; L-Alanine; L-Lysine; L-Aspartate; Glutathione; Sulfate; L-Arginine; L-Glutamine; L-Serine; Copper; L-Ornithine; L-Phenylalanine; Urea; Nitrite; Sucrose; sn-Glycerol 3-phosphate; D-Fructose; Oligopeptide; Dipeptide; Choline; Glycerol; Biotin; D-Ribose; L-Leucine; Putrescine; L-Histidine; myo-Inositol; N-Acetyl-D-glucosamine; L-Proline; L-Amino acid; D-Mannose; Cobalt ion; D-Xylose; L-Valine; Cellobiose; L-Threonine; Maltose; Adenosine; Lactose; Nitrate; Taurine; Riboflavin; L-Arabinose; HCO3-; Nickel; Inosine; Uridine; Spermidine; Thiosulfate; Deoxyguanosine; D-Galacturonate; Lipopolysaccharide; Thiamine; Xylitol; Guanosine; Mannitol; L-Isoleucine; 5-Aminolevulinate; Pectate; Cytidine; Carnitine; L-Cystine; Raffinose; Erythritol; Deoxyuridine; Deoxyadenosine; Betaine; D-Sorbitol; D-Methionine; Phospholipid; Deoxycytidine; Choline sulfate; Cyclomaltodextrin; alpha,alpha-Trehalose; Orthophosphoric monoester; Hydroxyproline; Inositol 1-phosphate; 4-Trimethylammoniobutanoate; 4-Amino-5-hydroxymethyl-2-methylpyrimidine; Sodium cation; Cyanate; D-Allose; Phthalate; Xylobiose; Bacitracin; Chitobiose; Nopaline; D-Rhamnose; Xanthosine; Lipoprotein; Maltotriose; Maltodextrin; Oleandomycin; Isomaltotriose; Digalacturonate; 2-Aminoethylphosphonate; Galactose oligosaccharide; Methyl beta-D-galactoside; (E)-4-(Trimethylammonio)but-2-enoate; Octopine; Ciprofloxacin; Melibiose; Deoxyinosine; Vitamin B12; Fe(III)hydroxamate; Fe(III)dicitrate; Fe-enterobactin; Molybdate; Norfloxacin; Capsular polysaccharide; Lipo-oligosaccharide; Teichoic acid; Hemine; Sparfloxacin; Moxifloxacin; Polymyxin B; Colistin sulfate; Fe2+; Fe3+; Alkanesulfonate; Coelichelin; AI-2; Mannopine; Nickel(2+); N-Formyl-4-amino-5-aminomethyl-2-methylpyrimidine; alpha-1,5-L-Arabinobiose; alpha-1,5-L-Arabinotriose; alpha-1,5-L-Arabinotetraose; Aldotetraouronic acid; Tungstate; D-Galactofuranose; S-Methyl-L-cysteine; Maltotetraose
